One subsystem of AGORA2 Lachnospiraceae nov ERR2221285, a genome-scale metabolic model of Lachnospiraceae nov ERR2221285, version 2.01: 15 reactions and 22 genes.
Reactions are grouped by the subsystem they have in other AGORA2 strains.

reaction | equation | compartment | EC | gene rule | PMID
5-deoxyadenosine nuclosidase | 5-Deoxyadenosine + H2O -> 5-deoxyribose + Adenine | cytoplasm | - | - | -
acetylornithine transaminase | N(2)-acetyl-L-ornithine + 2-Oxoglutarate <-> 2-acetamido-5-oxopentanoate + L-glutamate | cytoplasm | 2.6.1.11 | ERR2221285.contigs.RAST.CDS.2562 | -
glutamate 5-kinase | ATP + L-glutamate -> ADP + L-Glutamate 5-phosphate | cytoplasm | 2.7.2.11 | ERR2221285.contigs.RAST.CDS.1592 | -
Glutamate-5-semialdehyde dehydrogenase, reversible | L-Glutamate 5-phosphate + H+ + NADPH <-> L-Glutamate 5-semialdehyde + NADP+ + phosphate | cytoplasm | 1.2.1.41 | ERR2221285.contigs.RAST.CDS.1589 | -
ornithine transacetylase | N(2)-acetyl-L-ornithine + L-glutamate <-> N-acetyl-L-glutamate(2-) + Ornithine | cytoplasm | 2.3.1.35 | ERR2221285.contigs.RAST.CDS.2559 | -
acetylglutamate kinase | N-acetyl-L-glutamate(2-) + ATP -> N-acetyl-L-gamma-glutamyl phosphate(3-) + ADP | cytoplasm | 2.7.2.8 | ERR2221285.contigs.RAST.CDS.2561 | -
arginine decarboxylase | L-arginine + H+ -> agmatinium(2+) + CO2 | cytoplasm | 4.1.1.19 | ERR2221285.contigs.RAST.CDS.2319 | -
Carbamate kinase | ATP + CO2 + Ammonium -> ADP + Carbamoyl phosphate + 2 H+ | cytoplasm | - | ERR2221285.contigs.RAST.CDS.224 or ERR2221285.contigs.RAST.CDS.4083 | -
L-Erythro-4-Hydroxyglutamate:2-Oxoglutarate Aminotransferase | 2-Oxoglutarate + erythro-4-hydroxy-L-glutamate(1-) -> 4-hydroxy-2-oxoglutarate(2-) + L-glutamate | cytoplasm | 2.6.1.1 | ERR2221285.contigs.RAST.CDS.6639 or ERR2221285.contigs.RAST.CDS.4034 or ERR2221285.contigs.RAST.CDS.386 or ERR2221285.contigs.RAST.CDS.765 or ERR2221285.contigs.RAST.CDS.3084 or ERR2221285.contigs.RAST.CDS.2285 or ERR2221285.contigs.RAST.CDS.4760 | -
2-dehydro-3-deoxy-phosphogluconate aldolase | 4-hydroxy-2-oxoglutarate(2-) <-> glyoxylate + Pyruvate | cytoplasm | 4.1.2.14 | (ERR2221285.contigs.RAST.CDS.584 or ERR2221285.contigs.RAST.CDS.5862) and (ERR2221285.contigs.RAST.CDS.5862 or ERR2221285.contigs.RAST.CDS.584) | -
methylthioadenosine nucleosidase | 5-Methylthioadenosine + H2O -> 5-Methylthio-D-ribose + Adenine | cytoplasm | 3.2.2.16 | ERR2221285.contigs.RAST.CDS.2368 and ERR2221285.contigs.RAST.CDS.2368 | -
5-methylthioribose kinase | 5-Methylthio-D-ribose + ATP -> 5-Methylthio-5-deoxy-D-ribose 1-phosphate + ADP + H+ | cytoplasm | 2.7.1.100 | ERR2221285.contigs.RAST.CDS.1519 | -
5-Methylthioribose-1-Phosphate Isomerase | 5-Methylthio-5-deoxy-D-ribose 1-phosphate <-> 5-Methylthio-5-deoxy-D-ribulose 1-phosphate | cytoplasm | 5.3.1.23 | ERR2221285.contigs.RAST.CDS.466 or ERR2221285.contigs.RAST.CDS.1523 | -
L-ProlineNADP+ 5-oxidoreductase | NADP+ + L-proline <-> 1-Pyrroline-5-carboxylate + 2 H+ + NADPH | cytoplasm | 1.5.1.2 | ERR2221285.contigs.RAST.CDS.6166 | -
L-ProlineNAD+ 5-Oxidoreductase | NAD+ + L-proline -> 1-Pyrroline-5-carboxylate + 2 H+ + NADH | cytoplasm | 1.5.1.2, 1.5.99.8 | ERR2221285.contigs.RAST.CDS.6166 | -

Genes: ERR2221285.contigs.RAST.CDS.2561, ERR2221285.contigs.RAST.CDS.2562, ERR2221285.contigs.RAST.CDS.2319, ERR2221285.contigs.RAST.CDS.224, ERR2221285.contigs.RAST.CDS.4083, ERR2221285.contigs.RAST.CDS.584, ERR2221285.contigs.RAST.CDS.5862, ERR2221285.contigs.RAST.CDS.6639, ERR2221285.contigs.RAST.CDS.4034, ERR2221285.contigs.RAST.CDS.386, ERR2221285.contigs.RAST.CDS.765, ERR2221285.contigs.RAST.CDS.3084, ERR2221285.contigs.RAST.CDS.2285, ERR2221285.contigs.RAST.CDS.4760, ERR2221285.contigs.RAST.CDS.1589, ERR2221285.contigs.RAST.CDS.1592, ERR2221285.contigs.RAST.CDS.2368, ERR2221285.contigs.RAST.CDS.466, ERR2221285.contigs.RAST.CDS.1523, ERR2221285.contigs.RAST.CDS.1519, ERR2221285.contigs.RAST.CDS.2559, ERR2221285.contigs.RAST.CDS.6166

Subsystem: Arginine and proline metabolism